# Alanine, aspartate and glutamate metabolism - Quercus suber (cork oak)
KEGG pathway qsu00250
Organism: Quercus suber (cork oak) (Eukaryotes > Plants > Eudicots > Beech family)
The steps and any description are KEGG's general ones. This genome's genes are matched to them by orthology.
Class: Metabolism > Amino acid metabolism

[GABA (gamma-Aminobutyrate) shunt (module M00027, complete in this genome)]
1. L-Glutamate => 4-Aminobutanoate. L-Glutamate <=> 4-Aminobutanoate + CO2 (R00261, EC 4.1.1.15). Catalysed by glutamate decarboxylase: 111988858, 112026171, 112026173, 112038575, 112004421.
2. 4-Aminobutanoate <=> Succinate semialdehyde. 4-Aminobutanoate + Pyruvate <=> Succinate semialdehyde + L-Alanine (R10178, EC 2.6.1.96). Catalysed by 4-aminobutyrate---pyruvate transaminase: 111983070.
3. Succinate semialdehyde => Succinate. Succinate semialdehyde + NAD+ + H2O <=> Succinate + NADH + H+ (R00713, EC 1.2.1.24). Catalysed by succinate-semialdehyde dehydrogenase, mitochondrial: 112007657, 112006734.

[Further reactions]
* L-Glutamate <=> Ammonia + 2-Oxoglutarate. L-Glutamate + NAD+ + H2O <=> 2-Oxoglutarate + Ammonia + NADH + H+ (R00243, EC 1.4.1.3). Catalysed by glutamate dehydrogenase (NAD(P)+): 112033866, 112003281, 112019877.
* L-Glutamine + 2-Oxoglutarate => L-Glutamate. 2 L-Glutamate + NAD+ <=> L-Glutamine + 2-Oxoglutarate + NADH + H+ (R00093, EC 1.4.1.14). Catalysed by glutamate synthase (NADH): 112017959.
* L-Glutamate <=> Ammonia + 2-Oxoglutarate. L-Glutamate + NADP+ + H2O <=> 2-Oxoglutarate + Ammonia + NADPH + H+ (R00248, EC 1.4.1.3, 1.4.1.4). Catalysed by glutamate dehydrogenase (NAD(P)+): 112033866, 112003281, 112019877; glutamate dehydrogenase (NADP+): 112018039.
* L-Glutamate => L-Glutamine. ATP + L-Glutamate + Ammonia <=> ADP + Orthophosphate + L-Glutamine (R00253, EC 6.3.1.2). Catalysed by glutamine synthetase: 112019764, 111990755, 112010719.
* L-Glutamine => Ammonia + L-Glutamate. L-Glutamine + H2O <=> L-Glutamate + Ammonia (R00256, EC 6.3.5.5). Catalysed by carbamoyl-phosphate synthase large subunit: 112024492; carbamoyl-phosphate synthase small subunit: 111995078.
* L-Glutamine => Carbamoyl phosphate. 2 ATP + L-Glutamine + HCO3- + H2O <=> 2 ADP + Orthophosphate + L-Glutamate + Carbamoyl phosphate (R00575, EC 6.3.5.5). Catalysed by carbamoyl-phosphate synthase large subunit: 112024492; carbamoyl-phosphate synthase small subunit: 111995078.
* 2-Oxoglutaramate => 2-Oxoglutarate. 2-Oxoglutaramate + H2O <=> 2-Oxoglutarate + Ammonia (R00269, EC 3.5.1.3). Catalysed by omega-amidase: 112004612, 111998922, 112008541, 112019904, 112028231.
* L-Glutamine => D-Glucosamine 6-phosphate. L-Glutamine + D-Fructose 6-phosphate <=> L-Glutamate + D-Glucosamine 6-phosphate (R00768, EC 2.6.1.16). Catalysed by glutamine---fructose-6-phosphate transaminase (isomerizing): 112012416.
* L-Glutamine => 5-Phosphoribosylamine. 5-Phosphoribosylamine + Diphosphate + L-Glutamate <=> L-Glutamine + 5-Phospho-alpha-D-ribose 1-diphosphate + H2O (R01072, EC 2.4.2.14). Catalysed by amidophosphoribosyltransferase: 111995724.
* (S)-1-Pyrroline-5-carboxylate <=> L-Glutamate. (S)-1-Pyrroline-5-carboxylate + NAD+ + 2 H2O <=> L-Glutamate + NADH + H+ (R00707, EC 1.2.1.88). Catalysed by 1-pyrroline-5-carboxylate dehydrogenase: 111987570.
* (S)-1-Pyrroline-5-carboxylate <=> L-Glutamate. (S)-1-Pyrroline-5-carboxylate + NADP+ + 2 H2O <=> L-Glutamate + NADPH + H+ (R00708, EC 1.2.1.88). Catalysed by 1-pyrroline-5-carboxylate dehydrogenase: 111987570.
* L-Alanine <=> Pyruvate. L-Alanine + 2-Oxoglutarate <=> Pyruvate + L-Glutamate (R00258, EC 2.6.1.2). Catalysed by alanine transaminase: 112001794; glutamate--glyoxylate aminotransferase: 112010088.
* L-Alanine => Pyruvate. L-Alanine + Glyoxylate <=> Pyruvate + Glycine (R00369, EC 2.6.1.44). Catalysed by alanine-glyoxylate transaminase / (R)-3-amino-2-methylpropionate-pyruvate transaminase: 112000437, 111990546, 112023895; alanine-glyoxylate transaminase / serine-glyoxylate transaminase / serine-pyruvate transaminase: 112019627, 111997815; glutamate--glyoxylate aminotransferase: 112010088.
* 2-Oxosuccinamate => Oxaloacetate. 2-Oxosuccinamate + H2O <=> Oxaloacetate + Ammonia (R00348, EC 3.5.1.3). Catalysed by omega-amidase: 112004612, 111998922, 112008541, 112019904, 112028231.
* L-Aspartate <=> Oxaloacetate. L-Aspartate + 2-Oxoglutarate <=> Oxaloacetate + L-Glutamate (R00355, EC 2.6.1.1). Catalysed by aspartate aminotransferase, chloroplastic: 111996266; aspartate aminotransferase, cytoplasmic: 112015329; aspartate aminotransferase, mitochondrial: 111995857, 112034161, 111990388.
* L-Aspartate => Oxaloacetate. L-Aspartate + H2O + Oxygen <=> Oxaloacetate + Ammonia + Hydrogen peroxide (R00357, EC 1.4.3.16). Catalysed by L-aspartate oxidase: 111996822.
* L-Asparagine => L-Aspartate. L-Asparagine + H2O <=> L-Aspartate + Ammonia (R00485, EC 3.5.1.1). Catalysed by L-asparaginase / beta-aspartyl-peptidase: 112022218, 112028955, 112028957.
* L-Aspartate <=> L-Asparagine. ATP + L-Aspartate + L-Glutamine + H2O <=> AMP + Diphosphate + L-Asparagine + L-Glutamate (R00578, EC 6.3.5.4). Catalysed by asparagine synthase (glutamine-hydrolysing): 112019554, 112002291, 112030079.
* L-Aspartate => N6-(1,2-Dicarboxyethyl)-AMP. GTP + IMP + L-Aspartate <=> GDP + Orthophosphate + N6-(1,2-Dicarboxyethyl)-AMP (R01135, EC 6.3.4.4). Catalysed by adenylosuccinate synthase: 112004934.
* N6-(1,2-Dicarboxyethyl)-AMP => Fumarate. N6-(1,2-Dicarboxyethyl)-AMP <=> Fumarate + AMP (R01083, EC 4.3.2.2). Catalysed by adenylosuccinate lyase: 112011755.
* L-Aspartate => N-Carbamoyl-L-aspartate. Carbamoyl phosphate + L-Aspartate <=> Orthophosphate + N-Carbamoyl-L-aspartate (R01397, EC 2.1.3.2). Catalysed by aspartate carbamoyltransferase catalytic subunit: 112009877, 112009878, 111988499, 112025467.
* L-Aspartate => N-(L-Arginino)succinate. ATP + L-Citrulline + L-Aspartate <=> AMP + Diphosphate + N-(L-Arginino)succinate (R01954, EC 6.3.4.5). Catalysed by argininosuccinate synthase: 112035542.
* N-(L-Arginino)succinate => Fumarate. N-(L-Arginino)succinate <=> Fumarate + L-Arginine (R01086, EC 4.3.2.1). Catalysed by argininosuccinate lyase: 112013065, 112022135.

[Compounds on the reference map, across all species]
Ammonia; Pyruvate; L-Glutamate; 2-Oxoglutarate; Oxaloacetate; L-Alanine; Succinate; L-Aspartate; L-Glutamine; Fumarate; L-Asparagine; Citrate; Carbamoyl phosphate; Succinate semialdehyde; 4-Aminobutanoate; D-Glucosamine 6-phosphate; D-Aspartate; N-Carbamoyl-L-aspartate; 2-Oxoglutaramate; N-Acetyl-L-aspartate; 2-Oxosuccinamate; 5-Phosphoribosylamine; N-(L-Arginino)succinate; N6-(1,2-Dicarboxyethyl)-AMP; (S)-1-Pyrroline-5-carboxylate; N-Acetylaspartylglutamate; beta-Citryl-L-glutamate; N-Acetylaspartylglutamylglutamate

[Modules complete in this genome]
* GABA (gamma-Aminobutyrate) shunt (M00027)

[Related pathways]
* Glycolysis / Gluconeogenesis; Citrate cycle (TCA cycle); Arginine biosynthesis; Purine metabolism; Pyrimidine metabolism; Glycine, serine and threonine metabolism; Monobactam biosynthesis; Lysine biosynthesis; Arginine and proline metabolism; Histidine metabolism; beta-Alanine metabolism; Cyanoamino acid metabolism; D-Amino acid metabolism; Glutathione metabolism; Amino sugar and nucleotide sugar metabolism; Pyruvate metabolism; Glyoxylate and dicarboxylate metabolism; Butanoate metabolism; C5-Branched dibasic acid metabolism; Nicotinate and nicotinamide metabolism; Pantothenate and CoA biosynthesis; Porphyrin metabolism; Nitrogen metabolism
